IMP biosynthesis via de novo pathway in Algibacter luteus

Class: Purine metabolism. Proteins placed by automatic annotation (unreviewed entries).

Sub-pathway: IMP from 5-formamido-1-(5-phospho-D-ribosyl)imidazole-4-carboxamide
Step 1 of 1: IMP cyclohydrolase (EC 3.5.4.10); phosphoribosylaminoimidazolecarboxamide formyltransferase (EC 2.1.2.3). Genes: purH (SAMN05216261_2335, A0A1M6FDJ9)
  IMP + H2O = 5-formamido-1-(5-phospho-D-ribosyl)imidazole-4-carboxamide [RHEA:18445]
  (6R)-10-formyltetrahydrofolate + 5-amino-1-(5-phospho-beta-D-ribosyl)imidazole-4-carboxamide = 5-formamido-1-(5-phospho-D-ribosyl)imidazole-4-carboxamide + (6S)-5,6,7,8-tetrahydrofolate [RHEA:22192]

Sub-pathway: N(1)-(5-phospho-D-ribosyl)glycinamide from 5-phospho-alpha-D-ribose 1-diphosphate
Step 2 of 2: phosphoribosylamine--glycine ligase (EC 6.3.4.13). Genes: purD (SAMN05216261_1431, A0A1M6D9E2)
  5-phospho-beta-D-ribosylamine + glycine + ATP = N(1)-(5-phospho-beta-D-ribosyl)glycinamide + ADP + phosphate + H(+) [RHEA:17453]

Sub-pathway: N(2)-formyl-N(1)-(5-phospho-D-ribosyl)glycinamide from N(1)-(5-phospho-D-ribosyl)glycinamide (10-formyl THF route)
Step 1 of 1: phosphoribosylglycinamide formyltransferase 1 (EC 2.1.2.2). Genes: purN (SAMN05216261_1593, A0A1M6DJG5)
  N(1)-(5-phospho-beta-D-ribosyl)glycinamide + (6R)-10-formyltetrahydrofolate = N(2)-formyl-N(1)-(5-phospho-beta-D-ribosyl)glycinamide + (6S)-5,6,7,8-tetrahydrofolate + H(+) [RHEA:15053]

Sub-pathway: 5-amino-1-(5-phospho-D-ribosyl)imidazole from N(2)-formyl-N(1)-(5-phospho-D-ribosyl)glycinamide
Step 1 of 2: phosphoribosylformylglycinamidine synthase (EC 6.3.5.3). Genes: purL (SAMN05216261_0075, A0A1M5ZYX0)
  N(2)-formyl-N(1)-(5-phospho-beta-D-ribosyl)glycinamide + L-glutamine + ATP + H2O = 2-formamido-N(1)-(5-O-phospho-beta-D-ribosyl)acetamidine + L-glutamate + ADP + phosphate + H(+) [RHEA:17129]
Step 2 of 2: phosphoribosylformylglycinamidine cyclo-ligase (EC 6.3.3.1). Genes: SAMN05216261_2535 (A0A1M6FX89)
  2-formamido-N(1)-(5-O-phospho-beta-D-ribosyl)acetamidine + ATP = 5-amino-1-(5-phospho-beta-D-ribosyl)imidazole + ADP + phosphate + H(+) [RHEA:23032]

Sub-pathway: 5-amino-1-(5-phospho-D-ribosyl)imidazole-4-carboxylate from 5-amino-1-(5-phospho-D-ribosyl)imidazole (N5-CAIR route)
Step 1 of 2: 5-(carboxyamino)imidazole ribonucleotide synthase (EC 6.3.4.18). Genes: purK (SAMN05216261_0419, A0A1M6AH01)
  5-amino-1-(5-phospho-beta-D-ribosyl)imidazole + hydrogencarbonate + ATP = 5-carboxyamino-1-(5-phospho-D-ribosyl)imidazole + ADP + phosphate + 2 H(+) [RHEA:19317]
Step 2 of 2: 5-(carboxyamino)imidazole ribonucleotide mutase (EC 5.4.99.18). Genes: purE (SAMN05216261_0420, A0A1M6AGS5)
  5-carboxyamino-1-(5-phospho-D-ribosyl)imidazole + H(+) = 5-amino-1-(5-phospho-D-ribosyl)imidazole-4-carboxylate [RHEA:13193]

Sub-pathway: 5-amino-1-(5-phospho-D-ribosyl)imidazole-4-carboxamide from 5-amino-1-(5-phospho-D-ribosyl)imidazole-4-carboxylate
Step 1 of 2: phosphoribosylaminoimidazolesuccinocarboxamide synthase (EC 6.3.2.6). Genes: purC (SAMN05216261_1095, A0A1M6C6Q3)
  5-amino-1-(5-phospho-D-ribosyl)imidazole-4-carboxylate + L-aspartate + ATP = (2S)-2-[5-amino-1-(5-phospho-beta-D-ribosyl)imidazole-4-carboxamido]succinate + ADP + phosphate + 2 H(+) [RHEA:22628]
Step 2 of 2: adenylosuccinate lyase (EC 4.3.2.2). Genes: SAMN05216261_0021 (A0A1M5ZXH7)
  (2S)-2-[5-amino-1-(5-phospho-beta-D-ribosyl)imidazole-4-carboxamido]succinate = 5-amino-1-(5-phospho-beta-D-ribosyl)imidazole-4-carboxamide + fumarate [RHEA:23920]
  N(6)-(1,2-dicarboxyethyl)-AMP = fumarate + AMP [RHEA:16853]

Sub-pathway: formate from 10-formyl-5,6,7,8-tetrahydrofolate
Step 1 of 1: formyltetrahydrofolate deformylase (EC 3.5.1.10). Genes: purU (SAMN05216261_2524, A0A1M6FWL8)
  (6R)-10-formyltetrahydrofolate + H2O = (6S)-5,6,7,8-tetrahydrofolate + formate + H(+) [RHEA:19833]
